Pathway: Lipoic acid metabolism - Cronobacter muytjensii
KEGG pathway cmw00785
Organism: Cronobacter muytjensii (Prokaryotes > Bacteria > Enterobacteria > Cronobacter)
Projected from a reference pathway through KEGG orthologs, so not all of it need apply to this organism.
Class: Metabolism > Metabolism of cofactors and vitamins

Pyruvate oxidation, pyruvate => acetyl-CoA (module M00307, complete in this genome)
1. Pyruvate + Thiamin diphosphate => 2-(alpha-Hydroxyethyl)thiamine diphosphate. Pyruvate + Thiamin diphosphate <=> 2-(alpha-Hydroxyethyl)thiamine diphosphate + CO2 (R00014, EC 1.2.4.1). Catalysed by pyruvate dehydrogenase E1 component: aceE (AFK63_14870).
2. 2-(alpha-Hydroxyethyl)thiamine diphosphate + Enzyme N6-(lipoyl)lysine <=> [Dihydrolipoyllysine-residue acetyltransferase] S-acetyldihydrolipoyllysine + Thiamin diphosphate (R03270, EC 1.2.4.1). Catalysed by pyruvate dehydrogenase E1 component: aceE.
3. [Dihydrolipoyllysine-residue acetyltransferase] S-acetyldihydrolipoyllysine => Acetyl-CoA + Enzyme N6-(dihydrolipoyl)lysine. Acetyl-CoA + Enzyme N6-(dihydrolipoyl)lysine <=> CoA + [Dihydrolipoyllysine-residue acetyltransferase] S-acetyldihydrolipoyllysine (R02569, EC 2.3.1.12). Catalysed by pyruvate dehydrogenase E2 component (dihydrolipoyllysine-residue acetyltransferase): aceF (AFK63_14865).
Alternative to steps 1-3: Pyruvate => Acetyl-CoA. Pyruvate + CoA + NAD+ <=> Acetyl-CoA + CO2 + NADH + H+ (R00209, EC 1.2.1.104). Catalysed by pyruvate dehydrogenase E1 component: aceE; dihydrolipoyl dehydrogenase: AFK63_14860; pyruvate dehydrogenase E2 component (dihydrolipoyllysine-residue acetyltransferase): aceF. Alternatively: 2 Reduced ferredoxin + Acetyl-CoA + CO2 + 2 H+ <=> 2 Oxidized ferredoxin + Pyruvate + CoA (R01196, EC 1.2.7.1). Catalysed by pyruvate-ferredoxin/flavodoxin oxidoreductase: AFK63_08185. Alternatively: Pyruvate + CoA + Oxidized flavodoxin <=> Acetyl-CoA + CO2 + Reduced flavodoxin (R10866, EC 1.2.8.1). Catalysed by pyruvate-ferredoxin/flavodoxin oxidoreductase: AFK63_08185.
4. Enzyme N6-(dihydrolipoyl)lysine <=> Enzyme N6-(lipoyl)lysine. Enzyme N6-(dihydrolipoyl)lysine + NAD+ <=> Enzyme N6-(lipoyl)lysine + NADH + H+ (R07618, EC 1.8.1.4). Catalysed by dihydrolipoyl dehydrogenase: AFK63_14860.

Lipoic acid biosynthesis, plants and bacteria, octanoyl-ACP => dihydrolipoyl-E2/H (module M00881, complete in this genome)
1. Octanoyl-[acp] => [Lipoyl-carrier protein E2]-N6-octanoyl-L-lysine. Octanoyl-[acp] + Lipoyl-carrier protein E2 <=> [Lipoyl-carrier protein E2]-N6-octanoyl-L-lysine + Acyl-carrier protein (R12427, EC 2.3.1.181). Catalysed by lipoyl(octanoyl) transferase: AFK63_12905.
2. [Lipoyl-carrier protein E2]-N6-octanoyl-L-lysine => Enzyme N6-(dihydrolipoyl)lysine. [Lipoyl-carrier protein E2]-N6-octanoyl-L-lysine + [Fe-S] cluster scaffold protein carrying a [4Fe-4S]2+ cluster + 2 S-Adenosyl-L-methionine + 2 Reduced [2Fe-2S] ferredoxin + 8 H+ <=> Enzyme N6-(dihydrolipoyl)lysine + [Fe-S] cluster scaffold protein + 2 Hydrogen sulfide + 4 Fe2+ + 2 L-Methionine + 2 5'-Deoxyadenosine + 2 Oxidized [2Fe-2S] ferredoxin (R12423, EC 2.8.1.8). Catalysed by lipoyl synthase: AFK63_12915.
3. From the substrate of step 1: Octanoyl-[acp] => [Glycine cleavage system H]-N6-octanoyl-L-lysine. Octanoyl-[acp] + Glycine cleavage system H <=> [Glycine cleavage system H]-N6-octanoyl-L-lysine + Acyl-carrier protein (R12428, EC 2.3.1.181). Catalysed by lipoyl(octanoyl) transferase: AFK63_12905.
4. [Glycine cleavage system H]-N6-octanoyl-L-lysine => Dihydrolipoylprotein. [Glycine cleavage system H]-N6-octanoyl-L-lysine + [Fe-S] cluster scaffold protein carrying a [4Fe-4S]2+ cluster + 2 S-Adenosyl-L-methionine + 2 Reduced [2Fe-2S] ferredoxin + 8 H+ <=> Dihydrolipoylprotein + [Fe-S] cluster scaffold protein + 2 Hydrogen sulfide + 4 Fe2+ + 2 L-Methionine + 2 5'-Deoxyadenosine + 2 Oxidized [2Fe-2S] ferredoxin (R12424, EC 2.8.1.8). Catalysed by lipoyl synthase: AFK63_12915.

Glycine cleavage system (module M00621, complete in this genome)
1. Glycine + Lipoylprotein <=> [Protein]-S8-aminomethyldihydrolipoyllysine + CO2 (R03425, EC 1.4.4.2). Catalysed by glycine cleavage system P protein (glycine dehydrogenase): AFK63_02310.
2. [Protein]-S8-aminomethyldihydrolipoyllysine + Tetrahydrofolate <=> Dihydrolipoylprotein + 5,10-Methylenetetrahydrofolate + Ammonia (R04125, EC 2.1.2.10). Catalysed by glycine cleavage system T protein (aminomethyltransferase): gcvT (AFK63_02300).
3. Dihydrolipoylprotein <=> Lipoylprotein. Dihydrolipoylprotein + NAD+ <=> Lipoylprotein + NADH + H+ (R03815, EC 1.8.1.4). Catalysed by dihydrolipoyl dehydrogenase: AFK63_14860.
4. From the substrate of step 2: Glycine + Tetrahydrofolate => Ammonia + 5,10-Methylenetetrahydrofolate. Glycine + Tetrahydrofolate + NAD+ <=> 5,10-Methylenetetrahydrofolate + Ammonia + CO2 + NADH + H+ (R01221, EC 1.4.1.27). Catalysed by glycine cleavage system P protein (glycine dehydrogenase): AFK63_02310; dihydrolipoyl dehydrogenase: AFK63_14860; glycine cleavage system T protein (aminomethyltransferase): gcvT; glycine cleavage system H protein: AFK63_02305.

Further reactions
2-Oxoglutarate + Thiamin diphosphate => 3-Carboxy-1-hydroxypropyl-ThPP. 2-Oxoglutarate + Thiamin diphosphate <=> 3-Carboxy-1-hydroxypropyl-ThPP + CO2 (R00621, EC 1.2.4.2). Catalysed by 2-oxoglutarate dehydrogenase E1 component: AFK63_12540.
3-Carboxy-1-hydroxypropyl-ThPP + Enzyme N6-(lipoyl)lysine <=> [Dihydrolipoyllysine-residue succinyltransferase] S-succinyldihydrolipoyllysine + Thiamin diphosphate (R03316, EC 1.2.4.2). Catalysed by 2-oxoglutarate dehydrogenase E1 component: AFK63_12540.
[Dihydrolipoyllysine-residue succinyltransferase] S-glutaryldihydrolipoyllysine => Enzyme N6-(dihydrolipoyl)lysine + Glutaryl-CoA. Glutaryl-CoA + Enzyme N6-(dihydrolipoyl)lysine <=> CoA + [Dihydrolipoyllysine-residue succinyltransferase] S-glutaryldihydrolipoyllysine (R02571, EC 2.3.1.61). Catalysed by 2-oxoglutarate dehydrogenase E2 component (dihydrolipoamide succinyltransferase): AFK63_12535.
[Dihydrolipoyllysine-residue succinyltransferase] S-succinyldihydrolipoyllysine => Succinyl-CoA + Enzyme N6-(dihydrolipoyl)lysine. Succinyl-CoA + Enzyme N6-(dihydrolipoyl)lysine <=> CoA + [Dihydrolipoyllysine-residue succinyltransferase] S-succinyldihydrolipoyllysine (R02570, EC 2.3.1.61). Catalysed by 2-oxoglutarate dehydrogenase E2 component (dihydrolipoamide succinyltransferase): AFK63_12535.
(R)-Lipoate => Lipoyl-AMP. ATP + (R)-Lipoate <=> Diphosphate + Lipoyl-AMP (R07770, EC 6.3.1.20). Catalysed by lipoate---protein ligase: lplA (AFK63_15500).
Octanoic acid => [Lipoyl-carrier protein E2]-N6-octanoyl-L-lysine. ATP + Octanoic acid + Lipoyl-carrier protein E2 <=> [Lipoyl-carrier protein E2]-N6-octanoyl-L-lysine + AMP + Diphosphate (R12429, EC 6.3.1.20). Catalysed by lipoate---protein ligase: lplA.
(R)-Lipoate => Lipoylprotein. ATP + (R)-Lipoate + Glycine cleavage system H <=> Lipoylprotein + AMP + Diphosphate (R12433, EC 6.3.1.20). Catalysed by lipoate---protein ligase: lplA.
Dihydrolipoate => Dihydrolipoyl-AMP. ATP + Dihydrolipoate <=> Dihydrolipoyl-AMP + Diphosphate (R12434). Catalysed by lipoate---protein ligase: lplA.
(R)-Lipoate => Enzyme N6-(lipoyl)lysine. ATP + (R)-Lipoate + Lipoyl-carrier protein E2 <=> Enzyme N6-(lipoyl)lysine + AMP + Diphosphate (R12449, EC 6.3.1.20). Catalysed by lipoate---protein ligase: lplA.

Modules complete in this genome
Glycine cleavage system (M00621)
Pyruvate oxidation, pyruvate => acetyl-CoA (M00307)
Lipoic acid biosynthesis, plants and bacteria, octanoyl-ACP => dihydrolipoyl-E2/H (M00881)
